Propanoate degradation in Haloechinothrix aidingensis

Class: Organic acid metabolism. Proteins placed by automatic annotation (unreviewed entries).

Member: aconitate hydratase (EC 4.2.1.3). Genes: H0B56_09520 (A0A838A8P4)
  citrate = D-threo-isocitrate [RHEA:10336]
Member: 3-isopropylmalate dehydratase (EC 4.2.1.33). Genes: leuC (H0B56_05455, A0A838A7B7)
  (2R,3S)-3-isopropylmalate = (2S)-2-isopropylmalate [RHEA:32287]
